Caprolactam degradation - Oceanimonas pelagia
KEGG pathway ope00930
Organism: Oceanimonas pelagia (Prokaryotes > Bacteria > other Gammaproteobacteria > Oceanimonas)
The steps and any description are KEGG's general ones. This genome's genes are matched to them by orthology.
Class: Metabolism > Xenobiotics biodegradation and metabolism

Reactions:
5-Carboxy-2-pentenoyl-CoA => (3S)-3-Hydroxyadipyl-CoA. 5-Carboxy-2-pentenoyl-CoA + H2O <=> (3S)-3-Hydroxyadipyl-CoA (R06942, EC 4.2.1.17). Catalysed by 3-hydroxyacyl-CoA dehydrogenase / enoyl-CoA hydratase / 3-hydroxybutyryl-CoA epimerase: fadJ (PU634_08865); 3-hydroxyacyl-CoA dehydrogenase / enoyl-CoA hydratase / 3-hydroxybutyryl-CoA epimerase / enoyl-CoA isomerase: fadB (PU634_15515).
(3S)-3-Hydroxyadipyl-CoA => 3-Oxoadipyl-CoA. (3S)-3-Hydroxyadipyl-CoA + NAD+ <=> 3-Oxoadipyl-CoA + NADH + H+ (R06941, EC 1.1.1.35). Catalysed by 3-hydroxyacyl-CoA dehydrogenase / enoyl-CoA hydratase / 3-hydroxybutyryl-CoA epimerase: fadJ; 3-hydroxyacyl-CoA dehydrogenase / enoyl-CoA hydratase / 3-hydroxybutyryl-CoA epimerase / enoyl-CoA isomerase: fadB.
